CDP-diacylglycerol biosynthesis I in Microchloropsis gaditana
Subsystem of 16bestgem Nannochloropsis gaditana, a genome-scale metabolic model of Microchloropsis gaditana. It holds 3 reactions and 27 genes.

1. glycerol-3-phosphate o-acyltransferase (RXN-1381)
   an acyl-CoA + sn-glycerol 3-phosphate → a 2-lysophosphatidate + CoA  (cytosol)
   Genes: (Naga_100562g3) or (Naga_100106g21) or (Naga_100323g6) or (Naga_100140g5)

2. 1-acyl-sn-glycerol-3-phosphate acyltransferase (RXN-1623)
   an acyl-CoA + a 2-lysophosphatidate → a phosphatidate + CoA  (cytosol)
   Genes: (Naga_100114g5) or (Naga_100877g1 and Naga_100904g1 and Naga_100007g86) or (Naga_100154g3) or (Naga_100695g3 and Naga_102294g1) or (Naga_100192g6) or (Naga_100015g9) or (Naga_101541g1) or (Naga_100677g1) or (Naga_100002g46) or (Naga_100055g28) or (Naga_102685g1 and Naga_100677g1) or (Naga_100501g5) or (Naga_100007g86) or (Naga_102294g1) or (Naga_100695g3)

3. phosphatidate cytidylyltransferase (CDPDIGLYSYN-RXN)
   CTP + a phosphatidate + H+ → a CDP-diacylglycerol + diphosphate  (cytosol)
   Genes: (Naga_100001g200) or (Naga_100008g58) or (Naga_100003g10) or (Naga_100106g17) or (Naga_100056g35) or (Naga_100819g2) or (Naga_100008g57) or (Naga_100002g146)